Xylan degradation in Aspergillus sclerotiicarbonarius CBS 121057

Class: Glycan degradation. Proteins placed by automatic annotation (unreviewed entries).

Other members. Genes: BO78DRAFT_434520 (A0A319DRL3), BO78DRAFT_378597 (A0A319E5B9), BO78DRAFT_414169 (A0A319ET35), BO78DRAFT_372490 (A0A319FE28)
